Organism: Secale cereale
Source: MapMan bin assignment (PLAZA 5.0)

Factor (5):
GWHGASIY007710, GWHGASIY017834, GWHGASIY026736, GWHGASIY026745, GWHGASIY026761

Factor (2):
GWHGASIY014451, GWHGASIY014453

Kinase (1):
GWHGASIY017034

MapMan bin: Protein biosynthesis > ribosome biogenesis > small ribosomal subunit (SSU) > SSU processome > pre-40S ribosomal subunit nuclear export
Identifier: 17.1.3.2.2
Parent bin: Protein biosynthesis > ribosome biogenesis > small ribosomal subunit (SSU) > SSU processome
Child terms with annotated genes: Protein biosynthesis > ribosome biogenesis > small ribosomal subunit (SSU) > SSU processome > pre-40S ribosomal subunit nuclear export > export factor (Ltv1) (5); Protein biosynthesis > ribosome biogenesis > small ribosomal subunit (SSU) > SSU processome > pre-40S ribosomal subunit nuclear export > export factor (Dim2) (2); Protein biosynthesis > ribosome biogenesis > small ribosomal subunit (SSU) > SSU processome > pre-40S ribosomal subunit nuclear export > protein kinase (RIO2) (1)
